Organism: Quiscalus mexicanus. Proteins placed by automatic annotation (unreviewed entries).

Member: palmitoyl-CoA hydrolase (EC 3.1.2.2). Genes: Acot11 (QUIMEX_R07465, A0A7L2FDC7)
  hexadecanoyl-CoA + H2O = hexadecanoate + CoA + H(+) [RHEA:16645]
  tetradecanoyl-CoA + H2O = tetradecanoate + CoA + H(+) [RHEA:40119]
  dodecanoyl-CoA + H2O = dodecanoate + CoA + H(+) [RHEA:30135]
  butanoyl-CoA + H2O = butanoate + CoA + H(+) [RHEA:40111]
Other members. Genes: Tmem189 (QUIMEX_R05405, A0A7L2FYX6)

Pathway: fatty acid metabolism (lipid metabolism) in Quiscalus mexicanus.
